Organism: Oryza brachyantha
Source: MapMan bin assignment (PLAZA 5.0)

Component COX11 (1):
- OB03G39120

Component COX14 (1):
- OB03G46400

Component COX15 (1):
- LOC102722695 (cytochrome c oxidase assembly protein COX15)

Component COX16 (1):
- LOC102704960 (uncharacterized LOC102704960)

Component COX17 (2):
- OB02G42570
- OB09G17140

Membrane insertase component COX18/Oxa1 (2):
OB03G11230, OB10G23190

Component COX19 (1):
OB02G22320

Component SURF1 (1):
- LOC102706823 (surfeit locus protein 1)

Metallochaperone component HCC/SCO1 (2):
- LOC102699619 (protein SCO1 homolog 2, mitochondrial)
- OB02G13840

MapMan bin: Cellular respiration > oxidative phosphorylation > cytochrome c oxidase complex > accessory assembly components
Identifier: 2.4.5.2
Parent bin: Cellular respiration > oxidative phosphorylation > cytochrome c oxidase complex
Child terms with annotated genes: Cellular respiration > oxidative phosphorylation > cytochrome c oxidase complex > accessory assembly components > component COX11 (1); Cellular respiration > oxidative phosphorylation > cytochrome c oxidase complex > accessory assembly components > component COX14 (1); Cellular respiration > oxidative phosphorylation > cytochrome c oxidase complex > accessory assembly components > component COX15 (1); Cellular respiration > oxidative phosphorylation > cytochrome c oxidase complex > accessory assembly components > component COX16 (1); Cellular respiration > oxidative phosphorylation > cytochrome c oxidase complex > accessory assembly components > component COX17 (2); Cellular respiration > oxidative phosphorylation > cytochrome c oxidase complex > accessory assembly components > membrane insertase component COX18/Oxa1 (2); Cellular respiration > oxidative phosphorylation > cytochrome c oxidase complex > accessory assembly components > component COX19 (1); Cellular respiration > oxidative phosphorylation > cytochrome c oxidase complex > accessory assembly components > component SURF1 (1); Cellular respiration > oxidative phosphorylation > cytochrome c oxidase complex > accessory assembly components > metallochaperone component HCC/SCO1 (2)
